A KEGG organism pathway
Organism: Thermosulfurimonas marina (Prokaryotes > Bacteria > Thermodesulfobacteriota > Thermosulfurimonas)
Derived from the reference map by orthology, which does not show that the pathway is active here.

Genes
mfd (FVE67_06685): transcription-repair coupling factor [K03723; EC 5.6.2.4]
FVE67_03800: hypothetical protein [K03701]
uvrA (FVE67_04080): excinuclease ABC subunit A [K03701]
uvrB (FVE67_05550): excinuclease ABC subunit UvrB [K03702]
uvrC (FVE67_05710): excinuclease ABC subunit UvrC [K03703]
FVE67_04985: AAA family ATPase [K03657; EC 5.6.2.4]
FVE67_05130: ATP-dependent helicase [K03657; EC 5.6.2.4]
polA (FVE67_05000): DNA polymerase I [K02335; EC 2.7.7.7]
ligA (FVE67_00545): NAD-dependent DNA ligase LigA [K01972; EC 6.5.1.2]

The pathway described above: Nucleotide excision repair - Thermosulfurimonas marina
KEGG pathway tmai03420
Class: Genetic Information Processing > Replication and repair
